Lysosome - Apis cerana (Asiatic honeybee)
KEGG pathway acer04142
Organism: Apis cerana (Asiatic honeybee) (Eukaryotes > Animals > Insects > Hymenoptera)
Genes are placed on KEGG's reference pathway by orthology. The organism may not use every step.
Class: Cellular Processes > Transport and catabolism

## Genes
  Vha100-1 (107995660): V-type proton ATPase 116 kDa subunit a [K02154]
  Vha100-2 (107999286): V-type proton ATPase 116 kDa subunit a isoform X1 [K02154]
  VhaAC39-1 (108000713): V-type proton ATPase subunit d [K02146]
  VhaSFD (107999167): V-type proton ATPase subunit H isoform X1 [K02144]
  107996261: uncharacterized protein LOC107996261 [K03662]
  Vha16 (107994136): V-type proton ATPase 16 kDa proteolipid subunit [K02155]
  108003557: V-type proton ATPase 21 kDa proteolipid subunit [K03661]
  Rbcn-3A (107999703): dmX-like protein 2 isoform X1 [K24155]
  Rbcn-3B (108002073): WD repeat-containing protein 7 isoform X1 [K24738]
  mtd (107997602): nuclear receptor coactivator 7 isoform X1 [K25442]
  cathD (107992626): LOW QUALITY PROTEIN: lysosomal aspartic protease [K01379; EC 3.4.23.5]
  107997817: putative cysteine proteinase CG12163 [K01373; EC 3.4.22.41]
  CtsL1 (108000406): cathepsin L1 [K01365; EC 3.4.22.15]
  108002918: cathepsin O-like [K01374; EC 3.4.22.42]
  107999782: beta-galactosidase [K12309; EC 3.2.1.23]
  108000607: lysosomal alpha-glucosidase [K12316; EC 3.2.1.20]
  108003239: putative glucosylceramidase 4 [K01201; EC 3.2.1.45]
  108003248: lysosomal acid glucosylceramidase [K01201; EC 3.2.1.45]
  107998803: alpha-N-acetylgalactosaminidase [K01204; EC 3.2.1.49]
  Naglu (107993657): alpha-N-acetylglucosaminidase [K01205; EC 3.2.1.50]
  108000031: beta-glucuronidase [K01195; EC 3.2.1.31]
  Fuca (107994213): alpha-L-fucosidase isoform X1 [K01206; EC 3.2.1.51]
  Hexo1 (107993788): chitooligosaccharidolytic beta-N-acetylglucosaminidase [K12373; EC 3.2.1.52]
  107992878: beta-hexosaminidase subunit beta [K12373; EC 3.2.1.52]
  LManII (107996108): lysosomal alpha-mannosidase isoform X2 [K12311; EC 3.2.1.24]
  107998690: hyaluronidase [K01197; EC 3.2.1.35]
  108002824: arylsulfatase B-like [K01135; EC 3.1.6.12]
  107995018: arylsulfatase B-like isoform X1 [K01135; EC 3.1.6.12]
  107997858: arylsulfatase B [K01135; EC 3.1.6.12]
  107997901: arylsulfatase B-like isoform X1 [K01135; EC 3.1.6.12]
  107993470: N-acetylglucosamine-6-sulfatase-like [K01137; EC 3.1.6.14]
  Ids (108003103): iduronate 2-sulfatase [K01136; EC 3.1.6.13]
  Sgsh (108000124): N-sulphoglucosamine sulphohydrolase [K01565; EC 3.10.1.1]
  107994148: lipase 3 [K01052; EC 3.1.1.13]
  107997730: lipase 1 [K01052; EC 3.1.1.13]
  107992732: lipase 3-like isoform X1 [K01052; EC 3.1.1.13]
  107996467: lipase 3-like [K01052; EC 3.1.1.13]
  108003648: group XV phospholipase A2 [K06129; EC 3.1.1.5]
  DNaseII (107997036): LOW QUALITY PROTEIN: deoxyribonuclease-2-alpha [K01158; EC 3.1.22.1]
  107995250: venom acid phosphatase Acph-1-like [K14410; EC 3.1.3.2]
  107999008: lysosomal acid phosphatase [K14410; EC 3.1.3.2]
  108000626: prostatic acid phosphatase [K14410; EC 3.1.3.2]
  107996942: sphingomyelin phosphodiesterase [K12350; EC 3.1.4.12]
  107992624: N(4)-(Beta-N-acetylglucosaminyl)-L-asparaginase- like [K01444; EC 3.5.1.26]
  Sap-r (107995663): prosaposin [K12382]
  Ppt2 (107996175): lysosomal thioesterase PPT2 homolog isoform X1 [K01074; EC 3.1.2.22]
  Tspan6 (108004225): CD63 antigen [K06497]
  108000023: CD63 antigen [K06497]
  107999957: CD63 antigen [K06497]
  108000022: CD63 antigen [K06497]
  108002062: NPC intracellular cholesterol transporter 1 [K12385]
  Npc1a (107994431): LOW QUALITY PROTEIN: NPC intracellular cholesterol transporter 1 [K12385]
  107997528: NPC intracellular cholesterol transporter 1 homolog 1b-like [K12385]
  107993665: NPC intracellular cholesterol transporter 2 homolog a [K13443]
  108004050: MD-2-related lipid-recognition protein [K13443]
  107997586: NPC intracellular cholesterol transporter 2 isoform X2 [K13443]
  107997784: NPC intracellular cholesterol transporter 2-like [K13443]
  Npc2b (107997896): NPC intracellular cholesterol transporter 2 homolog a [K13443]
  Ctns (108000459): cystinosin homolog isoform X1 [K12386]
  MFS10 (108003865): sialin [K12301]
  Mvl (108000661): protein Malvolio isoform X1 [K21398]
  107995384: sialomucin core protein 24 [K06546]
  Cln7 (108001150): major facilitator superfamily domain-containing protein 8 isoform X1 [K12307]
  108003351: heparan-alpha-glucosaminide N-acetyltransferase isoform X1 [K10532; EC 2.3.1.78]
  108000398: heparan-alpha-glucosaminide N-acetyltransferase-like [K10532; EC 2.3.1.78]
  107994058: formylglycine-generating enzyme [K13444; EC 1.8.3.7]
  Gnptab (107998891): N-acetylglucosamine-1-phosphotransferase subunits alpha/beta isoform X1 [K08239; EC 2.7.8.17]
  108004181: putative mannose 6-phosphate receptor-like protein C530.09c isoform X1 [K10089]
  Chc (107992803): clathrin heavy chain [K04646]
  AP-1gamma (107998881): AP-1 complex subunit gamma-1 [K12391]
  AP-1-2beta (107996860): AP-1 complex subunit beta-1 isoform X1 [K12392]
  AP-1mu (108004501): AP-1 complex subunit mu-1 [K12393]
  AP-1sigma (107995672): AP-1 complex subunit sigma-2 isoform X1 [K12394]
  garnet (107997852): AP-3 complex subunit delta-1 [K12396]
  rb (107992856): AP-3 complex subunit beta-2 isoform X2 [K12397]
  carmine (107999715): AP-3 complex subunit mu-1 isoform X1 [K12398]
  or (107998858): AP-3 complex subunit sigma-2 isoform X1 [K12399]
  Gga (107998598): ADP-ribosylation factor-binding protein GGA1-like isoform X1 [K12404]
  107997182: lipopolysaccharide-induced tumor necrosis factor-alpha factor homolog [K19363]
  107993166: uncharacterized protein LOC107993166 [K19363]
  108000704: uncharacterized protein LOC108000704 [K19363]
